Organism: Allium sativum
Source: MapMan bin assignment (PLAZA 5.0)

Genes assigned to this bin (2):
- Asa2G03355
- Asa2G03354

MapMan bin: Lipid metabolism > galactolipid and sulfolipid biosynthesis > UDP-sulfoquinovose synthase
Identifier: 5.3.6
Parent bin: Lipid metabolism > galactolipid and sulfolipid biosynthesis
